Selenocysteinyl-tRNA(Sec) biosynthesis in Methylobacterium radiodurans

Class: Aminoacyl-tRNA biosynthesis. Proteins placed by automatic annotation (unreviewed entries).

Sub-pathway: L-seryl-tRNA(Sec) from L-serine and tRNA(Sec)
Step 1 of 1: serine--tRNA ligase (EC 6.1.1.11). Genes: serS (DK427_22710, A0A2U8VY57)
  tRNA(Sec) + L-serine + ATP = L-seryl-tRNA(Sec) + AMP + diphosphate + H(+) [RHEA:42580]
  tRNA(Ser) + L-serine + ATP = L-seryl-tRNA(Ser) + AMP + diphosphate + H(+) [RHEA:12292]
